Pathway: Ribosome - Draconibacterium orientale
KEGG pathway dori03010
Organism: Draconibacterium orientale (Prokaryotes > Bacteria > Bacteroidota > Draconibacterium)
Derived from the reference map by orthology, which does not show that the pathway is active here.
Class: Genetic Information Processing > Translation

Genes:
FH5T_04190: large subunit ribosomal protein L1 [K02863]
FH5T_04185: large subunit ribosomal protein L10 [K02864]
FH5T_04195: large subunit ribosomal protein L11 [K02867]
FH5T_12865: large subunit ribosomal protein L14 [K02874]
FH5T_12910: large subunit ribosomal protein L15 [K02876]
FH5T_12850: large subunit ribosomal protein L16 [K02878]
FH5T_12945: large subunit ribosomal protein L17 [K02879]
FH5T_12895: large subunit ribosomal protein L18 [K02881]
rplB (FH5T_12830): large subunit ribosomal protein L2 [K02886]
FH5T_19615: large subunit ribosomal protein L20 [K02887]
FH5T_11030: large subunit ribosomal protein L21 [K02888]
FH5T_12840: large subunit ribosomal protein L22 [K02890]
FH5T_12825: large subunit ribosomal protein L23 [K02892]
FH5T_12870: large subunit ribosomal protein L24 [K02895]
FH5T_14160: large subunit ribosomal protein L25 [K02897]
FH5T_11025: large subunit ribosomal protein L27 [K02899]
FH5T_18505: large subunit ribosomal protein L28 [K02902]
FH5T_12855: large subunit ribosomal protein L29 [K02904]
FH5T_12815: large subunit ribosomal protein L3 [K02906]
FH5T_12905: large subunit ribosomal protein L30 [K02907]
FH5T_05120: large subunit ribosomal protein L31 [K02909]
FH5T_18510: large subunit ribosomal protein L33 [K02913]
FH5T_19620: large subunit ribosomal protein L35 [K02916]
FH5T_12820: large subunit ribosomal protein L4 [K02926]
FH5T_12875: large subunit ribosomal protein L5 [K02931]
FH5T_04180: large subunit ribosomal protein L7/L12 [K02935]
FH5T_18215: large subunit ribosomal protein L9 [K02939]
FH5T_16755: small subunit ribosomal protein S1 [K02945]
FH5T_12930: small subunit ribosomal protein S11 [K02948]
FH5T_12795: small subunit ribosomal protein S12 [K02950]
FH5T_12925: small subunit ribosomal protein S13 [K02952]
FH5T_12880: small subunit ribosomal protein S14 [K02954]
FH5T_04580: small subunit ribosomal protein S15 [K02956]
rpsP (FH5T_10645): small subunit ribosomal protein S16 [K02959]
FH5T_12860: small subunit ribosomal protein S17 [K02961]
FH5T_18220: small subunit ribosomal protein S18 [K02963]
FH5T_12835: small subunit ribosomal protein S19 [K02965]
FH5T_04975: small subunit ribosomal protein S2 [K02967]
FH5T_04890: 30S ribosomal protein S20 [K02968]
FH5T_04235: small subunit ribosomal protein S21 [K02970]
FH5T_12845: small subunit ribosomal protein S3 [K02982]
FH5T_12935: small subunit ribosomal protein S4 [K02986]
FH5T_12900: small subunit ribosomal protein S5 [K02988]
FH5T_18225: small subunit ribosomal protein S6 [K02990]
FH5T_12800: small subunit ribosomal protein S7 [K02992]
FH5T_12885: small subunit ribosomal protein S8 [K02994]
FH5T_04980: small subunit ribosomal protein S9 [K02996]
